Organism: Komagataeibacter swingsii. Proteins placed by automatic annotation (unreviewed entries).

Member: anhydro-N-acetylmuramic acid kinase (EC 2.7.1.170). Genes: anmK (CFR76_12715, A0A2V4RMV2)
  1,6-anhydro-N-acetyl-beta-muramate + ATP + H2O = N-acetyl-D-muramate 6-phosphate + ADP + H(+) [RHEA:24952]
Member: N-acetylmuramic acid 6-phosphate etherase (EC 4.2.1.126). Genes: murQ (CFR76_12720, A0A2V4R9V0)
  N-acetyl-D-muramate 6-phosphate + H2O = N-acetyl-D-glucosamine 6-phosphate + (R)-lactate [RHEA:26410]

Pathway: 1,6-anhydro-N-acetylmuramate degradation (amino-sugar metabolism) in Komagataeibacter swingsii.
